# Ubiquinone and other terpenoid-quinone biosynthesis - Streptomyces olivoreticuli
KEGG pathway sov00130
Organism: Streptomyces olivoreticuli (Prokaryotes > Bacteria > Actinomycetota > Streptomyces)
Genes are placed on KEGG's reference pathway by orthology. The organism may not use every step.
Class: Metabolism > Metabolism of cofactors and vitamins

## Menaquinone biosynthesis, futalosine pathway (module M00930, complete in this genome)
Step 1: Chorismate => 3-[(1-Carboxyvinyl)oxy]benzoate. Chorismate <=> 3-[(1-Carboxyvinyl)oxy]benzoate + H2O (R10666, EC 4.2.1.151). Catalysed by chorismate dehydratase: QZH56_15335, QZH56_19685.
Step 2: 3-[(1-Carboxyvinyl)oxy]benzoate => 6-Amino-6-deoxyfutalosine. S-Adenosyl-L-methionine + 3-[(1-Carboxyvinyl)oxy]benzoate + H2O <=> 6-Amino-6-deoxyfutalosine + L-Methionine + HCO3- (R10667, EC 2.5.1.120). Catalysed by aminodeoxyfutalosine synthase: mqnE (QZH56_15345), mqnE (QZH56_19635).
Step 3: 6-Amino-6-deoxyfutalosine => Futalosine. 6-Amino-6-deoxyfutalosine + H2O <=> Futalosine + Ammonia (R10695, EC 3.5.4.40). Catalysed by aminodeoxyfutalosine deaminase: QZH56_08345.
Step 4: Futalosine => Dehypoxanthine futalosine. Futalosine + H2O <=> Dehypoxanthine futalosine + Hypoxanthine (R08587, EC 3.2.2.26). Catalysed by futalosine hydrolase: QZH56_13250.
Step 5: Dehypoxanthine futalosine => Cyclic dehypoxanthine futalosine. Dehypoxanthine futalosine + S-Adenosyl-L-methionine <=> Cyclic dehypoxanthine futalosine + 5'-Deoxyadenosine + L-Methionine (R08588, EC 1.21.98.1). Catalysed by cyclic dehypoxanthinyl futalosine synthase: mqnC (QZH56_15330), mqnC (QZH56_19700).
Step 6: Cyclic dehypoxanthine futalosine => 1,4-Dihydroxy-6-naphthoate. Cyclic dehypoxanthine futalosine <=> 1,4-Dihydroxy-6-naphthoate + Glycerone (R08589, EC 4.1.99.29). Catalysed by 5,8-dihydroxy-2-naphthoate synthase: QZH56_13255.

## Further reactions
Chorismate <=> Isochorismate (R01717, EC 5.4.4.2). Catalysed by isochorismate synthase: dhbC (QZH56_05455).
4-Hydroxybenzoate + all-trans-Polyprenyl diphosphate => 4-Hydroxy-3-polyprenylbenzoate. all-trans-Polyprenyl diphosphate + 4-Hydroxybenzoate <=> 4-Hydroxy-3-polyprenylbenzoate + Diphosphate (R05000, EC 2.5.1.39). Catalysed by 4-hydroxybenzoate polyprenyltransferase: mqnP (QZH56_19615).
2-Methoxy-6-all-trans-polyprenyl-1,4-benzoquinol => 5-Methoxy-2-methyl-3-(all-trans-polyprenyl)benzene-1,4-diol. S-Adenosyl-L-methionine + 2-Methoxy-6-all-trans-polyprenyl-1,4-benzoquinol <=> S-Adenosyl-L-homocysteine + 5-Methoxy-2-methyl-3-(all-trans-polyprenyl)benzene-1,4-diol (R09737, EC 2.1.1.201). Catalysed by demethylmenaquinone methyltransferase / 2-methoxy-6-polyprenyl-1,4-benzoquinol methylase: QZH56_19710.
Demethylmenaquinol => Menaquinol. Demethylmenaquinol + S-Adenosyl-L-methionine <=> Menaquinol + S-Adenosyl-L-homocysteine (R09736, EC 2.1.1.163). Catalysed by demethylmenaquinone methyltransferase / 2-methoxy-6-polyprenyl-1,4-benzoquinol methylase: QZH56_19710.
4-Hydroxy-3-polyprenylbenzoate => 2-Polyprenylphenol. 2-Polyprenylphenol + CO2 <=> 4-Hydroxy-3-polyprenylbenzoate (R04985, EC 4.1.1.98). Catalysed by 4-hydroxy-3-polyprenylbenzoate decarboxylase: QZH56_19610; flavin prenyltransferase: QZH56_19620.
Phylloquinone => Phylloquinol. Phylloquinone + NADH + H+ <=> Phylloquinol + NAD+ (R03816, EC 1.6.5.2). Catalysed by NAD(P)H dehydrogenase (quinone): QZH56_35195; NAD(P)H dehydrogenase (quinone): QZH56_33040.
Menaquinone => Menaquinol. Menaquinone + H+ + NADH <=> Menaquinol + NAD+ (R02964, EC 1.6.5.2). Catalysed by NAD(P)H dehydrogenase (quinone): QZH56_35195; NAD(P)H dehydrogenase (quinone): QZH56_33040.
3-(4-Hydroxyphenyl)pyruvate => Homogentisate. 3-(4-Hydroxyphenyl)pyruvate + Oxygen <=> Homogentisate + CO2 (R02521, EC 1.13.11.27). Catalysed by 4-hydroxyphenylpyruvate dioxygenase: hppD (QZH56_22940).
2-Polyprenyl-6-methoxy-1,4-benzoquinone + S-Adenosyl-L-methionine <=> 2-Polyprenyl-3-methyl-6-methoxy-1,4-benzoquinone + S-Adenosyl-L-homocysteine (R08774). Catalysed by demethylmenaquinone methyltransferase / 2-methoxy-6-polyprenyl-1,4-benzoquinol methylase: QZH56_19710.

## Modules complete in this genome
Menaquinone biosynthesis, futalosine pathway (M00930)
